C5-Branched dibasic acid metabolism - Comamonas endophytica
KEGG pathway cenp00660
Organism: Comamonas endophytica (Prokaryotes > Bacteria > Betaproteobacteria > Comamonas)
Genes are placed on KEGG's reference pathway by orthology. The organism may not use every step.
Class: Metabolism > Carbohydrate metabolism

Isoleucine biosynthesis, pyruvate => 2-oxobutanoate (module M00535, partly present):
1) Pyruvate => (R)-2-Methylmalate. Reaction R07399. No gene is listed for this step.
2) (R)-2-Methylmalate <=> 2-Methylmaleate. (R)-2-Methylmalate <=> 2-Methylmaleate + H2O (R03896, EC 4.2.1.35). Catalysed by 3-isopropylmalate/(R)-2-methylmalate dehydratase large subunit: leuC (M9799_04180), M9799_08130, M9799_11830, M9799_16985, M9799_19720; 3-isopropylmalate/(R)-2-methylmalate dehydratase small subunit: leuD (M9799_04185), M9799_11825, M9799_16990, M9799_19725.
3) 2-Methylmaleate <=> D-erythro-3-Methylmalate. 2-Methylmaleate + H2O <=> D-erythro-3-Methylmalate (R03898, EC 4.2.1.35). Catalysed by 3-isopropylmalate/(R)-2-methylmalate dehydratase large subunit: leuC, M9799_08130, M9799_11830, M9799_16985, M9799_19720; 3-isopropylmalate/(R)-2-methylmalate dehydratase small subunit: leuD, M9799_11825, M9799_16990, M9799_19725.
4) D-erythro-3-Methylmalate <=> 2-Oxobutanoate. 2-Oxobutanoate + CO2 + NADH + H+ <=> D-erythro-3-Methylmalate + NAD+ (R00994, EC 1.1.1.85). Catalysed by 3-isopropylmalate dehydrogenase: leuB (M9799_04190).

Further reactions:
  Pyruvate => Parapyruvate. Parapyruvate <=> 2 Pyruvate (R00008, EC 4.1.3.17). Catalysed by 4-hydroxy-4-methyl-2-oxoglutarate aldolase: ligK (M9799_00865), M9799_07745, M9799_18850.
  Pyruvate => (S)-2-Acetolactate. (S)-2-Acetolactate + CO2 <=> 2 Pyruvate (R00226, EC 2.2.1.6). Catalysed by acetolactate synthase I/II/III large subunit: M9799_02480, M9799_03055, M9799_07815, M9799_07835, M9799_16950, ilvB (M9799_18885); acetolactate synthase I/III small subunit: ilvN (M9799_02475).
  Itaconate <=> Itaconyl-CoA. ATP + Itaconate + CoA <=> ADP + Orthophosphate + Itaconyl-CoA (R02404, EC 6.2.1.5). Catalysed by succinyl-CoA synthetase alpha subunit: sucD (M9799_08930); succinyl-CoA synthetase beta subunit: sucC (M9799_08935).
  (3S)-Citramalyl-CoA <=> Itaconyl-CoA. (3S)-Citramalyl-CoA <=> Itaconyl-CoA + H2O (R02491, EC 4.2.1.56). Catalysed by itaconyl-CoA hydratase: M9799_12210.
